Glycerophospholipid metabolism in Brachyspira hyodysenteriae ATCC 27164

Class: Membrane lipid metabolism. Proteins placed by automatic annotation (unreviewed entries).

Member: glycerol-3-phosphate dehydrogenase [NAD(P)(+)] (EC 1.1.1.94); glycerol-3-phosphate dehydrogenase (NAD(+)) (EC 1.1.1.8). Genes: gpsA (BHYOB78_00655, A0A3B6VPN0)
  sn-glycerol 3-phosphate + NAD(+) = dihydroxyacetone phosphate + NADH + H(+) [RHEA:11092]
  sn-glycerol 3-phosphate + NADP(+) = dihydroxyacetone phosphate + NADPH + H(+) [RHEA:11096]
